A KEGG organism pathway
Organism: Marinobacterium iners (Prokaryotes > Bacteria > other Gammaproteobacteria > Marinobacterium)
The steps and any description are KEGG's general ones. This genome's genes are matched to them by orthology.

## Reaction sequence 1
Step 1: L-Serine <=> O-Acetyl-L-serine. L-Serine + Acetyl-CoA <=> O-Acetyl-L-serine + CoA (R00586, EC 2.3.1.30). Catalysed by serine O-acetyltransferase: cysE (CFI10_14240).
Step 2: O-Acetyl-L-serine + Hydrogen sulfide => L-Cysteine. O-Acetyl-L-serine + Hydrogen sulfide <=> L-Cysteine + Acetate (R00897, EC 2.5.1.47). Catalysed by cysteine synthase: cysK (CFI10_06735).

## Reaction sequence 2 (genes listed for only part of it)
Step 1: L-Methionine => S-Adenosyl-L-methionine. Orthophosphate + Diphosphate + S-Adenosyl-L-methionine <=> ATP + L-Methionine + H2O (R00177, EC 2.5.1.6). Catalysed by S-adenosylmethionine synthetase: CFI10_17960.
Step 2: S-Adenosyl-L-methionine => S-Adenosylmethioninamine. S-Adenosyl-L-methionine + H+ <=> S-Adenosylmethioninamine + CO2 (R00178, EC 4.1.1.50). Catalysed by S-adenosylmethionine decarboxylase: speD (CFI10_10450).
Step 3: S-Adenosylmethioninamine => 5'-Methylthioadenosine. S-Adenosylmethioninamine + Putrescine <=> 5'-Methylthioadenosine + Spermidine (R01920, EC 2.5.1.16). Catalysed by spermidine synthase: CFI10_10445.
Step 4: 5'-Methylthioadenosine => 5-Methylthio-D-ribose. 5'-Methylthioadenosine + H2O <=> Adenine + 5-Methylthio-D-ribose (R01401, EC 3.2.2.9). Catalysed by adenosylhomocysteine nucleosidase: mtnN (CFI10_09505).
Step 5: 5-Methylthio-D-ribose => S-Methyl-5-thio-D-ribose 1-phosphate. ATP + 5-Methylthio-D-ribose <=> ADP + S-Methyl-5-thio-D-ribose 1-phosphate (R04143, EC 2.7.1.100). Catalysed by 5-methylthioribose kinase: mtnK (CFI10_16495).
* Alternative to steps 4-5: 5'-Methylthioadenosine => S-Methyl-5-thio-D-ribose 1-phosphate. 5'-Methylthioadenosine + Orthophosphate <=> Adenine + S-Methyl-5-thio-D-ribose 1-phosphate (R01402, EC 2.4.2.28). Catalysed by purine-nucleoside/S-methyl-5'-thioadenosine phosphorylase / adenosine deaminase: CFI10_01485.
Step 6: S-Methyl-5-thio-D-ribose 1-phosphate <=> S-Methyl-5-thio-D-ribulose 1-phosphate (R04420, EC 5.3.1.23). Catalysed by methylthioribose-1-phosphate isomerase: mtnA (CFI10_16500).
Step 7: S-Methyl-5-thio-D-ribulose 1-phosphate => 2,3-Diketo-5-methylthiopentyl-1-phosphate. S-Methyl-5-thio-D-ribulose 1-phosphate <=> 2,3-Diketo-5-methylthiopentyl-1-phosphate + H2O (R07392, EC 4.2.1.109). Catalysed by methylthioribulose-1-phosphate dehydratase: CFI10_16515.
Step 8: 2,3-Diketo-5-methylthiopentyl-1-phosphate => 2-Hydroxy-3-keto-5-methylthiopentenyl-1-phosphate. Reaction R07393. No gene is listed for this step.
Step 9: 2-Hydroxy-3-keto-5-methylthiopentenyl-1-phosphate => 1,2-Dihydroxy-5-(methylthio)pent-1-en-3-one. Reaction R07394. No gene is listed for this step.
* Alternative to steps 8-9: 2,3-Diketo-5-methylthiopentyl-1-phosphate => 1,2-Dihydroxy-5-(methylthio)pent-1-en-3-one. 2,3-Diketo-5-methylthiopentyl-1-phosphate + H2O <=> 1,2-Dihydroxy-5-(methylthio)pent-1-en-3-one + Orthophosphate (R07395, EC 3.1.3.77). Catalysed by enolase-phosphatase E1: mtnC (CFI10_16510).
Step 10: 1,2-Dihydroxy-5-(methylthio)pent-1-en-3-one => 4-Methylthio-2-oxobutanoic acid. 1,2-Dihydroxy-5-(methylthio)pent-1-en-3-one + Oxygen <=> 4-Methylthio-2-oxobutanoic acid + Formate (R07364, EC 1.13.11.54). Catalysed by 1,2-dihydroxy-3-keto-5-methylthiopentene dioxygenase: CFI10_16505.
Step 11: 4-Methylthio-2-oxobutanoic acid => L-Methionine. Reaction R07396 or R12507. No gene is listed for this step.

## Reaction sequence 3 (genes listed for only part of it)
Step 1: L-Aspartate => 4-Phospho-L-aspartate. ATP + L-Aspartate <=> ADP + 4-Phospho-L-aspartate (R00480, EC 2.7.2.4). Catalysed by aspartate kinase: CFI10_10775, CFI10_15665.
Step 2: 4-Phospho-L-aspartate => L-Aspartate 4-semialdehyde. L-Aspartate 4-semialdehyde + Orthophosphate + NADP+ <=> 4-Phospho-L-aspartate + NADPH + H+ (R02291, EC 1.2.1.11). Catalysed by aspartate-semialdehyde dehydrogenase: CFI10_10390, asd (CFI10_10395).
Step 3: L-Aspartate 4-semialdehyde <=> L-Homoserine. L-Homoserine + NAD+ <=> L-Aspartate 4-semialdehyde + NADH + H+ (R01773, EC 1.1.1.3). Catalysed by homoserine dehydrogenase: CFI10_02000. Alternatively: L-Homoserine + NADP+ <=> L-Aspartate 4-semialdehyde + NADPH + H+ (R01775, EC 1.1.1.3). Catalysed by homoserine dehydrogenase: CFI10_02000.
Step 4: L-Homoserine <=> O-Succinyl-L-homoserine. Succinyl-CoA + L-Homoserine <=> CoA + O-Succinyl-L-homoserine (R01777, EC 2.3.1.46). Catalysed by homoserine O-acetyltransferase/O-succinyltransferase: CFI10_18030.
Step 5: O-Succinyl-L-homoserine => L-Cystathionine. Reaction R03260. No gene is listed for this step.
Step 6: From the product of step 3: L-Homoserine => O-Phospho-L-homoserine. Reaction R01771. No gene is listed for this step.
Step 7: O-Phospho-L-homoserine => L-Cystathionine. Reaction R13363. No gene is listed for this step.
Step 8: L-Cystathionine => L-Homocysteine. L-Cystathionine + H2O <=> L-Homocysteine + Ammonia + Pyruvate (R01286, EC 4.4.1.13). Catalysed by cysteine-S-conjugate beta-lyase: CFI10_16155.
Step 9: L-Homocysteine => L-Methionine. 5-Methyltetrahydrofolate + L-Homocysteine <=> Tetrahydrofolate + L-Methionine (R00946, EC 2.1.1.13). Catalysed by 5-methyltetrahydrofolate--homocysteine methyltransferase: CFI10_09185. Alternatively: 5-Methyltetrahydropteroyltri-L-glutamate + L-Homocysteine <=> Tetrahydropteroyltri-L-glutamate + L-Methionine (R04405, EC 2.1.1.14). Catalysed by 5-methyltetrahydropteroyltriglutamate--homocysteine methyltransferase: CFI10_17675.

## Reaction sequence 4 (genes listed for only part of it)
Step 1: L-Methionine => S-Adenosyl-L-methionine. Reaction R00177 (CFI10_17960), as in step 1 of reaction sequence 2.
Step 2: S-Adenosyl-L-methionine => S-Adenosyl-L-homocysteine. Reaction R10404. No gene is listed for this step.
Step 3: S-Adenosyl-L-homocysteine => S-Ribosyl-L-homocysteine. S-Adenosyl-L-homocysteine + H2O <=> S-Ribosyl-L-homocysteine + Adenine (R00194, EC 3.2.2.9). Catalysed by adenosylhomocysteine nucleosidase: mtnN.
Step 4: S-Ribosyl-L-homocysteine => L-Homocysteine. S-Ribosyl-L-homocysteine <=> (S)-4,5-Dihydroxypentane-2,3-dione + L-Homocysteine (R01291, EC 4.4.1.21). Catalysed by S-ribosylhomocysteine lyase: CFI10_09615.
Step 5: L-Homocysteine => L-Cystathionine. Reaction R10305. No gene is listed for this step.
Step 6: L-Cystathionine <=> L-Cysteine. Reaction R01001. No gene is listed for this step.

## Further reactions
* S-Adenosyl-L-methionine => S-Adenosyl-L-homocysteine. S-Adenosyl-L-methionine + DNA cytosine <=> S-Adenosyl-L-homocysteine + 5-Methylcytosine in DNA (R04858, EC 2.1.1.37). Catalysed by DNA (cytosine-5)-methyltransferase 1: CFI10_11380, CFI10_12465.
* Methanethiol => L-Methionine. O-Acetyl-L-homoserine + Methanethiol <=> L-Methionine + Acetate (R00651, EC 2.5.1.49). Catalysed by O-acetylhomoserine (thiol)-lyase: CFI10_16380.
* 1,2-Dihydroxy-5-(methylthio)pent-1-en-3-one => 3-(Methylthio)propanoate. 1,2-Dihydroxy-5-(methylthio)pent-1-en-3-one + Oxygen <=> 3-(Methylthio)propanoate + Formate + CO (R07363, EC 1.13.11.53). Catalysed by 1,2-dihydroxy-3-keto-5-methylthiopentene dioxygenase: CFI10_16505.
* L-Homoserine => O-Acetyl-L-homoserine. Acetyl-CoA + L-Homoserine <=> CoA + O-Acetyl-L-homoserine (R01776, EC 2.3.1.31). Catalysed by homoserine O-acetyltransferase/O-succinyltransferase: CFI10_18030.
* O-Acetyl-L-homoserine => L-Homocysteine. O-Acetyl-L-homoserine + Hydrogen sulfide <=> L-Homocysteine + Acetate (R01287, EC 2.5.1.49). Catalysed by O-acetylhomoserine (thiol)-lyase: CFI10_16380.
* O-Acetyl-L-homoserine => L-Homocysteine. O-Acetyl-L-homoserine + Thiosulfate + Thioredoxin + H+ <=> L-Homocysteine + Sulfite + Thioredoxin disulfide + Acetate (R02026). Catalysed by O-acetylhomoserine (thiol)-lyase: CFI10_16380.
* 2-Oxobutanoate <=> (S)-2-Aminobutanoate. (S)-2-Aminobutanoate + 2-Oxoglutarate <=> 2-Oxobutanoate + L-Glutamate (R10991, EC 2.6.1.42). Catalysed by branched-chain amino acid aminotransferase: CFI10_18180.
* (S)-2-Aminobutanoate => gamma-L-Glutamyl-L-2-aminobutyrate. ATP + L-Glutamate + (S)-2-Aminobutanoate <=> ADP + Orthophosphate + gamma-L-Glutamyl-L-2-aminobutyrate (R10993, EC 6.3.2.2). Catalysed by glutamate---cysteine ligase: CFI10_00795.
* O-Succinyl-L-homoserine => L-Homocysteine. O-Succinyl-L-homoserine + Hydrogen sulfide <=> L-Homocysteine + Succinate (R01288, EC 2.5.1.-). Catalysed by O-succinylhomoserine sulfhydrylase: CFI10_10345.
* L-Cysteine <=> Pyruvate. L-Cysteine + H2O <=> Hydrogen sulfide + Pyruvate + Ammonia (R00782, EC 4.4.1.13). Catalysed by cysteine-S-conjugate beta-lyase: CFI10_16155.
* 3-Sulfino-L-alanine => 3-Sulfinylpyruvate. 3-Sulfino-L-alanine + 2-Oxoglutarate <=> 3-Sulfinylpyruvate + L-Glutamate (R02619, EC 2.6.1.1). Catalysed by aspartate aminotransferase: CFI10_10980, CFI10_15310; aspartate aminotransferase: CFI10_12535.
* Mercaptopyruvate => Pyruvate. Mercaptopyruvate + Thioredoxin <=> Hydrogen sulfide + Pyruvate + Thioredoxin disulfide (R03105, EC 2.8.1.2). Catalysed by thiosulfate/3-mercaptopyruvate sulfurtransferase: CFI10_14330.
* L-Cysteine <=> Mercaptopyruvate. L-Cysteine + 2-Oxoglutarate <=> Mercaptopyruvate + Glutamate (R00896, EC 2.6.1.1). Catalysed by aspartate aminotransferase: CFI10_10980, CFI10_15310; aspartate aminotransferase: CFI10_12535.
* L-Cysteate <=> 3-Sulfopyruvate. L-Cysteate + 2-Oxoglutarate <=> 3-Sulfopyruvate + L-Glutamate (R02433, EC 2.6.1.1). Catalysed by aspartate aminotransferase: CFI10_10980, CFI10_15310; aspartate aminotransferase: CFI10_12535.
* L-Cystine => Thiocysteine. L-Cystine + H2O <=> Pyruvate + Ammonia + Thiocysteine (R02408, EC 4.4.1.13). Catalysed by cysteine-S-conjugate beta-lyase: CFI10_16155.
* O-Phospho-L-serine <=> 3-Phosphonooxypyruvate. O-Phospho-L-serine + 2-Oxoglutarate <=> 3-Phosphonooxypyruvate + L-Glutamate (R04173, EC 2.6.1.52). Catalysed by phosphoserine aminotransferase: CFI10_05730.
* 3-Phosphonooxypyruvate <=> 3-Phospho-D-glycerate. 3-Phospho-D-glycerate + NAD+ <=> 3-Phosphonooxypyruvate + NADH + H+ (R01513, EC 1.1.1.95). Catalysed by D-3-phosphoglycerate dehydrogenase / 2-oxoglutarate reductase: CFI10_17315.
* O-Phospho-L-serine => L-Cysteine. O-Phospho-L-serine + Hydrogen sulfide <=> L-Cysteine + Orthophosphate (R07274, EC 2.5.1.47). Catalysed by cysteine synthase: cysK.
* O-Acetyl-L-serine => S-Sulfo-L-cysteine. O-Acetyl-L-serine + Thiosulfate <=> S-Sulfo-L-cysteine + Acetate (R03132, EC 2.5.1.144). Catalysed by S-sulfo-L-cysteine synthase (O-acetyl-L-serine-dependent): CFI10_05220.
* (2R)-3-Sulfolactate <=> 3-Sulfopyruvate. (2R)-3-Sulfolactate + NAD+ <=> 3-Sulfopyruvate + NADH + H+ (R07136, EC 1.1.1.37). Catalysed by malate dehydrogenase: CFI10_08360.

This pathway is Cysteine and methionine metabolism - Marinobacterium iners.
KEGG pathway mgeo00270
Class: Metabolism > Amino acid metabolism

Cysteine and methionine are sulfur-containing amino acids. Cysteine is synthesized from serine through different pathways in different organism groups. In bacteria and plants, cysteine is converted from serine (via acetylserine) by transfer of hydrogen sulfide. In animals, methionine-derived homocysteine is used as sulfur source and its condensation product with serine (cystathionine) is converted to cysteine. Cysteine is metabolized to pyruvate in multiple routes. Methionine is an essential amino acid, which animals cannot synthesize. In bacteria and plants, methionine is synthesized from aspartate. S-Adenosylmethionine (SAM), synthesized from methionine and ATP, is a methyl group donor in many important transfer reactions including DNA methylation for regulation of gene expression. SAM may also be used to regenerate methionine in the methionine salvage pathway.

## Modules complete in this genome
* Cysteine biosynthesis, serine => cysteine (M00021)
